Pyrimidine biosynthesis in Limnobaculum parvum HYN0051

Genome GCF_003096015.2 (Gammaproteobacteria); 9 of 10 orthologous groups present.

- PyrB, Asparta (COG0540; Hte carbamoyltransferase, catalytic subunit): HYN51_RS03270 (WP_108901533.1, 307 aa)
- AllB, Dihydroorotase (COG0044; EC 3.5.2.3): HYN51_RS03275 (WP_108901534.1, 433 aa)
- PyrD, Dihydroorotate dehydrogenase (COG0167; EC 1.3.5.2): HYN51_RS05975 (WP_108899179.1, 336 aa)
- PyrE, Orotate phosphoribosyltransferase (COG0461; EC 2.4.2.10): HYN51_RS00605 (WP_108901078.1, 213 aa)
- PyrF, Orotidine-5'-phosphate decarboxylase (COG0284; EC 4.1.1.23): HYN51_RS06610 (WP_108899296.1, 233 aa)
- Adk, Adenylate kinase (COG0563; EC 2.7.4.3): HYN51_RS10020 (WP_108899898.1, 214 aa)
- PyrH, Uridylate kinase (COG0528; EC 2.7.4.22): HYN51_RS03290 (WP_108901537.1, 244 aa)
- Ndk, Nucleoside diphosphate kinase (COG0105; EC 2.7.4.6): HYN51_RS03640 (WP_108901595.1, 143 aa)
- PyrG, CTP synthase (UTP-ammonia lyase) (COG0504; EC 6.3.4.2): HYN51_RS10820 (WP_108900030.1, 545 aa)
Not found in this genome: PyrC (COG0418)
